Pathway: Monobactam biosynthesis - Sphingomonas changnyeongensis
KEGG pathway schy00261
Organism: Sphingomonas changnyeongensis (Prokaryotes > Bacteria > Alphaproteobacteria > Sphingomonas)
The steps and any description are KEGG's general ones. This genome's genes are matched to them by orthology.
Class: Metabolism > Biosynthesis of other secondary metabolites

Reactions:
* L-Aspartate => 4-Phospho-L-aspartate. ATP + L-Aspartate <=> ADP + 4-Phospho-L-aspartate (R00480, EC 2.7.2.4). Catalysed by aspartate kinase: GVO57_13865.
* Sulfate => Adenylyl sulfate. ATP + Sulfate <=> Diphosphate + Adenylyl sulfate (R00529, EC 2.7.7.4). Catalysed by bifunctional enzyme CysN/CysC: cysN (GVO57_12840).
* Pyruvate + L-Aspartate 4-semialdehyde => (2S,4S)-4-Hydroxy-2,3,4,5-tetrahydrodipicolinate. L-Aspartate 4-semialdehyde + Pyruvate <=> (2S,4S)-4-Hydroxy-2,3,4,5-tetrahydrodipicolinate + H2O (R10147, EC 4.3.3.7). Catalysed by 4-hydroxy-tetrahydrodipicolinate synthase: GVO57_12715, GVO57_13425.

Other genes on the map:
* GVO57_08345: aspartate-semialdehyde dehydrogenase [K00133; EC 1.2.1.11]
